Beta-alanine biosynthesis in Lucilia cuprina

Class: Amino-acid biosynthesis. Proteins placed by automatic annotation (unreviewed entries).

Member: dihydropyrimidine dehydrogenase (NADP(+)) (EC 1.3.1.2). Genes: FF38_12365 (A0A0L0CL49)
  5,6-dihydrouracil + NADP(+) = uracil + NADPH + H(+) [RHEA:18093]
